Pathway: Homologous recombination - Mesomycoplasma bovoculi
KEGG pathway mbc03440
Organism: Mesomycoplasma bovoculi (Prokaryotes > Bacteria > Mycoplasmatota > Mesomycoplasma)
Derived from the reference map by orthology, which does not show that the pathway is active here.
Class: Genetic Information Processing > Replication and repair

Genes:
  dnaB (MYB_02160): replicative DNA helicase [K02314; EC 5.6.2.3]
  dnaG (MYB_02085): DNA primase [K02316; EC 2.7.7.101]
  dnaE (MYB_00720): DNA polymerase III subunit alpha [K02337; EC 2.7.7.7]
  dnaN (MYB_00010): DNA polymerase III subunit beta [K02338; EC 2.7.7.7]
  MYB_00150: DNA polymerase III subunit delta [K02340; EC 2.7.7.7]
  MYB_02470: DNA polymerase III subunit delta' [K02341; EC 2.7.7.7]
  dnaX (MYB_02450): DNA polymerase III subunit gamma/tau [K02343; EC 2.7.7.7]
  ssb (MYB_02260): single-strand DNA-binding protein [K03111]
  MYB_01820: replication initiation and membrane attachment protein [K03346]
  ruvA (MYB_00785): holliday junction DNA helicase RuvA [K03550]
  ruvB (MYB_00790): holliday junction DNA helicase RuvB [K03551; EC 5.6.2.4]
  recA (MYB_00345): recombination protein RecA [K03553]
  recO (MYB_00640): DNA repair protein RecO (recombination protein O) [K03584]
  pcrA (MYB_00775): ATP-dependent DNA helicase UvrD/PcrA/SRS2 [K03657; EC 5.6.2.4]
  recU (MYB_02110): recombination protein U [K03700]
  polC (MYB_02840): DNA polymerase III subunit alpha, Gram-positive type [K03763; EC 2.7.7.7]
  recR (MYB_02460): recombination protein RecR [K06187]
  MYB_01825: primosomal protein DnaI [K11144]
